Organism: Brockia lithotrophica. Proteins placed by automatic annotation (unreviewed entries).

Member: D-alanine--D-alanine ligase (EC 6.3.2.4). Genes: ddl (C7438_0821, A0A660KXS1)
  2 D-alanine + ATP = D-alanyl-D-alanine + ADP + phosphate + H(+) [RHEA:11224]
Member: UDP-N-acetylmuramate dehydrogenase (EC 1.3.1.98). Genes: murB (C7438_0120, A0A660L3G6)
  UDP-N-acetyl-alpha-D-muramate + NADP(+) = UDP-N-acetyl-3-O-(1-carboxyvinyl)-alpha-D-glucosamine + NADPH + H(+) [RHEA:12248]
Member: glutamate racemase (EC 5.1.1.3). Genes: murI (C7438_1074, A0A660KVX8)
  L-glutamate = D-glutamate [RHEA:12813]
Member: UDP-N-acetylmuramoyl-L-alanine--D-glutamate ligase (EC 6.3.2.9). Genes: murD (C7438_0118, A0A660L580)
  UDP-N-acetyl-alpha-D-muramoyl-L-alanine + D-glutamate + ATP = UDP-N-acetyl-alpha-D-muramoyl-L-alanyl-D-glutamate + ADP + phosphate + H(+) [RHEA:16429]
Member: UDP-N-acetylglucosamine 1-carboxyvinyltransferase (EC 2.5.1.7). Genes: murA (C7438_1486, A0A660KTE0), murA (C7438_0121, A0A660L4Z1)
  phosphoenolpyruvate + UDP-N-acetyl-alpha-D-glucosamine = UDP-N-acetyl-3-O-(1-carboxyvinyl)-alpha-D-glucosamine + phosphate [RHEA:18681]
Member: UDP-N-acetylmuramate--L-alanine ligase (EC 6.3.2.8). Genes: murC (C7438_0764, A0A660L6Q5)
  UDP-N-acetyl-alpha-D-muramate + L-alanine + ATP = UDP-N-acetyl-alpha-D-muramoyl-L-alanine + ADP + phosphate + H(+) [RHEA:23372]
Member: UDP-N-acetylmuramoyl-L-alanyl-D-glutamate--2,6-diaminopimelate ligase (EC 6.3.2.13). Genes: murE (C7438_0115, A0A660L6M1)
  UDP-N-acetyl-alpha-D-muramoyl-L-alanyl-D-glutamate + meso-2,6-diaminopimelate + ATP = UDP-N-acetyl-alpha-D-muramoyl-L-alanyl-gamma-D-glutamyl-meso-2,6-diaminopimelate + ADP + phosphate + H(+) [RHEA:23676]
Member: peptidoglycan glycosyltransferase (EC 2.4.99.28). Genes: C7438_1706 (A0A660KT81), C7438_1530 (A0A660L0D2)
  [GlcNAc-(1->4)-Mur2Ac(oyl-L-Ala-gamma-D-Glu-L-Lys-D-Ala-D-Ala)](n)-di-trans,octa-cis-undecaprenyl diphosphate + beta-D-GlcNAc-(1->4)-Mur2Ac(oyl-L-Ala-gamma-D-Glu-L-Lys-D-Ala-D-Ala)-di-trans,octa-cis-undecaprenyl diphosphate = [GlcNAc-(1->4)-Mur2Ac(oyl-L-Ala-gamma-D-Glu-L-Lys-D-Ala-D-Ala)](n+1)-di-trans,octa-cis-undecaprenyl diphosphate + di-trans,octa-cis-undecaprenyl diphosphate + H(+) [RHEA:23708]
Member: UDP-N-acetylmuramoyl-tripeptide--D-alanyl-D-alanine ligase (EC 6.3.2.10). Genes: murF (C7438_0116, A0A660L983)
  D-alanyl-D-alanine + UDP-N-acetyl-alpha-D-muramoyl-L-alanyl-gamma-D-glutamyl-meso-2,6-diaminopimelate + ATP = UDP-N-acetyl-alpha-D-muramoyl-L-alanyl-gamma-D-glutamyl-meso-2,6-diaminopimeloyl-D-alanyl-D-alanine + ADP + phosphate + H(+) [RHEA:28374]
Member: phospho-N-acetylmuramoyl-pentapeptide-transferase (EC 2.7.8.13). Genes: mraY (C7438_0117, A0A660L5K1)
  UDP-N-acetyl-alpha-D-muramoyl-L-alanyl-gamma-D-glutamyl-meso-2,6-diaminopimeloyl-D-alanyl-D-alanine + di-trans,octa-cis-undecaprenyl phosphate = di-trans,octa-cis-undecaprenyl diphospho-N-acetyl-alpha-D-muramoyl-L-alanyl-D-glutamyl-meso-2,6-diaminopimeloyl-D-alanyl-D-alanine + UMP [RHEA:28386]
Member: undecaprenyldiphospho-muramoylpentapeptide beta-N-acetylglucosaminyltransferase (EC 2.4.1.227). Genes: murG (C7438_1463, A0A660KVC4)
  di-trans,octa-cis-undecaprenyl diphospho-N-acetyl-alpha-D-muramoyl-L-alanyl-D-glutamyl-meso-2,6-diaminopimeloyl-D-alanyl-D-alanine + UDP-N-acetyl-alpha-D-glucosamine = di-trans,octa-cis-undecaprenyl diphospho-[N-acetyl-alpha-D-glucosaminyl-(1->4)]-N-acetyl-alpha-D-muramoyl-L-alanyl-D-glutamyl-meso-2,6-diaminopimeloyl-D-alanyl-D-alanine + UDP + H(+) [RHEA:31227]
Member: lipid II isoglutaminyl synthase (glutamine-hydrolyzing) (EC 6.3.5.13); glutaminase (EC 3.5.1.2). Genes: gatD (C7438_1741, A0A660KZR1)
  beta-D-GlcNAc-(1->4)-Mur2Ac(oyl-L-Ala-gamma-D-Glu-L-Lys-D-Ala-D-Ala)-di-trans,octa-cis-undecaprenyl diphosphate + L-glutamine + ATP + H2O = beta-D-GlcNAc-(1->4)-Mur2Ac(oyl-L-Ala-D-isoglutaminyl-L-Lys-D-Ala-D-Ala)-di-trans,octa-cis-undecaprenyl diphosphate + L-glutamate + ADP + phosphate + H(+) [RHEA:57928]
  L-glutamine + H2O = L-glutamate + NH4(+) [RHEA:15889]
Member: lipid II isoglutaminyl synthase (glutamine-hydrolyzing) (EC 6.3.5.13). Genes: murT (C7438_1106, A0A660L193)
  beta-D-GlcNAc-(1->4)-Mur2Ac(oyl-L-Ala-gamma-D-Glu-L-Lys-D-Ala-D-Ala)-di-trans,octa-cis-undecaprenyl diphosphate + L-glutamine + ATP + H2O = beta-D-GlcNAc-(1->4)-Mur2Ac(oyl-L-Ala-D-isoglutaminyl-L-Lys-D-Ala-D-Ala)-di-trans,octa-cis-undecaprenyl diphosphate + L-glutamate + ADP + phosphate + H(+) [RHEA:57928]
  beta-D-GlcNAc-(1->4)-Mur2Ac(oyl-L-Ala-gamma-D-O-P-Glu-L-Lys-D-Ala-D-Ala)-di-trans,octa-cis-undecaprenyl diphosphate + NH4(+) = beta-D-GlcNAc-(1->4)-Mur2Ac(oyl-L-Ala-D-isoglutaminyl-L-Lys-D-Ala-D-Ala)-di-trans,octa-cis-undecaprenyl diphosphate + phosphate + H(+) [RHEA:57932]
  beta-D-GlcNAc-(1->4)-Mur2Ac(oyl-L-Ala-gamma-D-Glu-L-Lys-D-Ala-D-Ala)-di-trans,octa-cis-undecaprenyl diphosphate + ATP = beta-D-GlcNAc-(1->4)-Mur2Ac(oyl-L-Ala-gamma-D-O-P-Glu-L-Lys-D-Ala-D-Ala)-di-trans,octa-cis-undecaprenyl diphosphate + ADP [RHEA:59488]
Member: lipid II isoglutaminyl synthase (glutamine-hydrolyzing) (EC 6.3.5.13). Genes: murT (C7438_1742, A0A660KST7)
  beta-D-GlcNAc-(1->4)-Mur2Ac(oyl-L-Ala-gamma-D-Glu-L-Lys-D-Ala-D-Ala)-di-trans,octa-cis-undecaprenyl diphosphate + L-glutamine + ATP + H2O = beta-D-GlcNAc-(1->4)-Mur2Ac(oyl-L-Ala-D-isoglutaminyl-L-Lys-D-Ala-D-Ala)-di-trans,octa-cis-undecaprenyl diphosphate + L-glutamate + ADP + phosphate + H(+) [RHEA:57928]
  beta-D-GlcNAc-(1->4)-Mur2Ac(oyl-L-Ala-gamma-D-Glu-L-Lys-D-Ala-D-Ala)-di-trans,octa-cis-undecaprenyl diphosphate + ATP = beta-D-GlcNAc-(1->4)-Mur2Ac(oyl-L-Ala-gamma-D-O-P-Glu-L-Lys-D-Ala-D-Ala)-di-trans,octa-cis-undecaprenyl diphosphate + ADP [RHEA:59488]
  beta-D-GlcNAc-(1->4)-Mur2Ac(oyl-L-Ala-gamma-D-O-P-Glu-L-Lys-D-Ala-D-Ala)-di-trans,octa-cis-undecaprenyl diphosphate + NH4(+) = beta-D-GlcNAc-(1->4)-Mur2Ac(oyl-L-Ala-D-isoglutaminyl-L-Lys-D-Ala-D-Ala)-di-trans,octa-cis-undecaprenyl diphosphate + phosphate + H(+) [RHEA:57932]
Other members. Genes: C7438_1581 (A0A660KTL5), murJ (C7438_1090, A0A660KWC7), C7438_0295 (A0A660L5P6)

Pathway: peptidoglycan biosynthesis (cell wall biogenesis) in Brockia lithotrophica.
